Organism: Mesorhizobium delmotii. Proteins placed by automatic annotation (unreviewed entries).

Member: glycine hydroxymethyltransferase (EC 2.1.2.1); D-alanine 2-hydroxymethyltransferase (EC 2.1.2.7). Genes: glyA (BQ8482_120052, A0A2P9AFT2), glyA (BQ8482_220073, A0A2P9ALC2)
  (6R)-5,10-methylene-5,6,7,8-tetrahydrofolate + glycine + H2O = (6S)-5,6,7,8-tetrahydrofolate + L-serine [RHEA:15481]
  (6R)-5,10-methylene-5,6,7,8-tetrahydrofolate + D-alanine + H2O = 2-methylserine + (6S)-5,6,7,8-tetrahydrofolate [RHEA:10064]
Member: methylenetetrahydrofolate reductase (NADH) (EC 1.5.1.54); methylenetetrahydrofolate reductase [NAD(P)H] (EC 1.5.1.20). Genes: BQ8482_90025 (A0A2P9AWR5), metF (BQ8482_90270, A0A2P9AXR3)
  (6S)-5-methyl-5,6,7,8-tetrahydrofolate + NAD(+) = (6R)-5,10-methylene-5,6,7,8-tetrahydrofolate + NADH + H(+) [RHEA:19821]
Member: formate--tetrahydrofolate ligase (EC 6.3.4.3). Genes: fhs (BQ8482_280066, A0A2P9AMG9)
  (6S)-5,6,7,8-tetrahydrofolate + formate + ATP = (6R)-10-formyltetrahydrofolate + ADP + phosphate [RHEA:20221]
Member: methylenetetrahydrofolate dehydrogenase (NADP(+)) (EC 1.5.1.5); methenyltetrahydrofolate cyclohydrolase (EC 3.5.4.9). Genes: folD (BQ8482_111038, A0A2P9AD85), folD (BQ8482_111101, A0A2P9ADH4)
  (6R)-5,10-methylene-5,6,7,8-tetrahydrofolate + NADP(+) = (6R)-5,10-methenyltetrahydrofolate + NADPH [RHEA:22812]
  (6R)-5,10-methenyltetrahydrofolate + H2O = (6R)-10-formyltetrahydrofolate + H(+) [RHEA:23700]
Member: methenyltetrahydrofolate cyclohydrolase (EC 3.5.4.9); methylenetetrahydrofolate dehydrogenase (NADP(+)) (EC 1.5.1.5). Genes: folD (BQ8482_130201, A0A2P9AGN3)
  (6R)-5,10-methenyltetrahydrofolate + H2O = (6R)-10-formyltetrahydrofolate + H(+) [RHEA:23700]
  (6R)-5,10-methylene-5,6,7,8-tetrahydrofolate + NADP(+) = (6R)-5,10-methenyltetrahydrofolate + NADPH [RHEA:22812]

Pathway: tetrahydrofolate interconversion (one-carbon metabolism) in Mesorhizobium delmotii.
